DNA replication in Marinomonas hwangdonensis

Class: Genetic information processing. Proteins placed by automatic annotation (unreviewed entries).

Member: ribonucleoside-diphosphate reductase (EC 1.17.4.1). Genes: EBI00_03775 (A0A3M8Q8M9)
  a 2'-deoxyribonucleoside 5'-diphosphate + [thioredoxin]-disulfide + H2O = a ribonucleoside 5'-diphosphate + [thioredoxin]-dithiol [RHEA:23252]
Other members. Genes: EBI00_03780 (A0A3M8Q8G8)
